D-Glutamine and D-glutamate metabolism in unclassified Clostridiales Family XIII. Incertae Sedis (metagenomic species pangenome msp_0707)
Subsystem of Gut microbiome atlas model msp_0707, a genome-scale metabolic model of unclassified Clostridiales Family XIII. Incertae Sedis (metagenomic species pangenome msp_0707). It holds 3 reactions.
The model file names no subsystems; reactions are grouped by the subsystem or pathway that their identifiers have in BiGG, VMH, KEGG or MetaCyc, so a group may be only a fragment of its pathway.

- L-Glutamate ⇌ D-Glutamate in the cytosol. L-Glutamate racemase (EC 5.1.1.3), no gene assigned.
- ATP + D-Glutamate + UDP-N-acetylmuramoyl-L-alanine → ADP + Phosphate + H+ + UDP-N-acetylmuramoyl-L-alanyl-D-glutamate in the cytosol. UDP-N-acetylmuramoyl-L-alanine:D-glutamate ligase(ADP-forming) (EC 6.3.2.9), no gene assigned.
- ATP + L-Alanine + UDP-MurNAc → ADP + Phosphate + H+ + UDP-N-acetylmuramoyl-L-alanine in the cytosol. UDP-N-acetylmuramate:L-alanine ligase (ADP-forming) (EC 6.3.2.8), no gene assigned.